glucosinolate biosynthesis from tryptophan in Oribacterium sp. NK2B42
Subsystem of Oribacterium_sp._NK2B42_[OrispNK2B42_FD]-draft (thh32/MiMiC2), a genome-scale metabolic model of Oribacterium sp. NK2B42. It holds 7 reactions and 2 genes.

reaction | equation | compartment | EC | gene rule | PMID
L-Cysteine hydrogen-sulfide-lyase (deaminating; pyruvate-forming) | H2O + L-Cysteine -> H+ + NH3 + Pyruvate + H2S | cytosol | 4.4.1.13, 4.4.1.6, 4.4.1.8 | scaffold00001_197094_198368 or scaffold00033_35586_34327 | -
L-Cystine L-Cysteine-lyase (deaminating) | H2O + L-Cystine <-> NH3 + Pyruvate + Thiocysteine | cytosol | 4.4.1.13, 4.4.1.6, 4.4.1.8 | scaffold00001_197094_198368 or scaffold00033_35586_34327 | -
Cystathionine L-homocysteine-lyase (deaminating) | H2O + Cystathionine -> NH3 + Pyruvate + Homocysteine | cytosol | 4.4.1.13, 4.4.1.6, 4.4.1.8 | scaffold00001_197094_198368 or scaffold00033_35586_34327 | -
Selenocystathionine L-homocysteine-lyase (deaminating) | H2O + Selenocystathionine -> NH3 + Pyruvate + Selenohomocysteine | cytosol | 4.4.1.13, 4.4.1.6, 4.4.1.8 | scaffold00001_197094_198368 or scaffold00033_35586_34327 | -
S-Alkyl-L-cysteine alkylthiol-lyase (deaminating) | H2O + H+ + S-Alkyl-L-cysteine -> NH3 + Pyruvate + Alkyl thiol | cytosol | 4.4.1.13, 4.4.1.6, 4.4.1.8 | scaffold00001_197094_198368 or scaffold00033_35586_34327 | -
RS-CH2-CH(NH3+)COO- thiol-lyase (deaminating) | H2O + H+ + S-Aryl-L-cysteine -> NH3 + Pyruvate + RSH | cytosol | 4.4.1.13, 4.4.1.6, 4.4.1.8 | scaffold00001_197094_198368 or scaffold00033_35586_34327 | -
L-cystathionine L-homocysteine-lyase (deaminating; pyruvate-forming) | H2O + (2R)-2-azaniumyl-4-{[(2R)-2-azaniumyl-2-carboxylatoethyl]sulfanyl}butanoate -> NH3 + Pyruvate + Homocysteine | cytosol | 4.4.1.13, 4.4.1.6, 4.4.1.8 | scaffold00001_197094_198368 or scaffold00033_35586_34327 | -